Organism: Stutzerimonas stutzeri A1501. Proteins placed by automatic annotation (unreviewed entries).

Sub-pathway: glycolate from 2-phosphoglycolate
Step 1 of 1: phosphoglycolate phosphatase (EC 3.1.3.18). Genes: gph (PST_0743, A4VHJ7)
  2-phosphoglycolate + H2O = glycolate + phosphate [RHEA:14369]

Pathway: glycolate biosynthesis (organic acid metabolism) in Stutzerimonas stutzeri A1501.
